Organism: Desulforamulus hydrothermalis Lam5 = DSM 18033. Proteins placed by automatic annotation (unreviewed entries).

Member: D-alanine--D-alanine ligase (EC 6.3.2.4). Genes: ddl (DESHY_110054, K8DXA7)
  2 D-alanine + ATP = D-alanyl-D-alanine + ADP + phosphate + H(+) [RHEA:11224]
Member: UDP-N-acetylmuramate dehydrogenase (EC 1.3.1.98). Genes: murB (DESHY_50035, K8DZX7)
  UDP-N-acetyl-alpha-D-muramate + NADP(+) = UDP-N-acetyl-3-O-(1-carboxyvinyl)-alpha-D-glucosamine + NADPH + H(+) [RHEA:12248]
Member: glutamate racemase (EC 5.1.1.3). Genes: murI (DESHY_60240, K8EBM3)
  L-glutamate = D-glutamate [RHEA:12813]
Member: UDP-N-acetylmuramoyl-L-alanine--D-glutamate ligase (EC 6.3.2.9). Genes: murD (DESHY_50031, K8EAQ1)
  UDP-N-acetyl-alpha-D-muramoyl-L-alanine + D-glutamate + ATP = UDP-N-acetyl-alpha-D-muramoyl-L-alanyl-D-glutamate + ADP + phosphate + H(+) [RHEA:16429]
Member: UDP-N-acetylglucosamine 1-carboxyvinyltransferase (EC 2.5.1.7). Genes: murA (DESHY_30127, K8DZD8), murA (DESHY_30050, K8DZG1), murA (DESHY_50036, K8EAQ6)
  phosphoenolpyruvate + UDP-N-acetyl-alpha-D-glucosamine = UDP-N-acetyl-3-O-(1-carboxyvinyl)-alpha-D-glucosamine + phosphate [RHEA:18681]
Member: UDP-N-acetylmuramate--L-alanine ligase (EC 6.3.2.8). Genes: murC (DESHY_50034, K8EJH1)
  UDP-N-acetyl-alpha-D-muramate + L-alanine + ATP = UDP-N-acetyl-alpha-D-muramoyl-L-alanine + ADP + phosphate + H(+) [RHEA:23372]
Member: UDP-N-acetylmuramoyl-L-alanyl-D-glutamate--2,6-diaminopimelate ligase (EC 6.3.2.13). Genes: murE (DESHY_50028, K8E017)
  UDP-N-acetyl-alpha-D-muramoyl-L-alanyl-D-glutamate + meso-2,6-diaminopimelate + ATP = UDP-N-acetyl-alpha-D-muramoyl-L-alanyl-gamma-D-glutamyl-meso-2,6-diaminopimelate + ADP + phosphate + H(+) [RHEA:23676]
Member: peptidoglycan glycosyltransferase (EC 2.4.99.28). Genes: DESHY_110191 (K8DXC2), spoVE (DESHY_120048, K8DY60), DESHY_10201 (K8EE15)
  [GlcNAc-(1->4)-Mur2Ac(oyl-L-Ala-gamma-D-Glu-L-Lys-D-Ala-D-Ala)](n)-di-trans,octa-cis-undecaprenyl diphosphate + beta-D-GlcNAc-(1->4)-Mur2Ac(oyl-L-Ala-gamma-D-Glu-L-Lys-D-Ala-D-Ala)-di-trans,octa-cis-undecaprenyl diphosphate = [GlcNAc-(1->4)-Mur2Ac(oyl-L-Ala-gamma-D-Glu-L-Lys-D-Ala-D-Ala)](n+1)-di-trans,octa-cis-undecaprenyl diphosphate + di-trans,octa-cis-undecaprenyl diphosphate + H(+) [RHEA:23708]
Member: UDP-N-acetylmuramoyl-tripeptide--D-alanyl-D-alanine ligase (EC 6.3.2.10). Genes: murF (DESHY_50029, K8EJG3)
  D-alanyl-D-alanine + UDP-N-acetyl-alpha-D-muramoyl-L-alanyl-gamma-D-glutamyl-meso-2,6-diaminopimelate + ATP = UDP-N-acetyl-alpha-D-muramoyl-L-alanyl-gamma-D-glutamyl-meso-2,6-diaminopimeloyl-D-alanyl-D-alanine + ADP + phosphate + H(+) [RHEA:28374]
Member: phospho-N-acetylmuramoyl-pentapeptide-transferase (EC 2.7.8.13). Genes: mraY (DESHY_50030, K8DZX4)
  UDP-N-acetyl-alpha-D-muramoyl-L-alanyl-gamma-D-glutamyl-meso-2,6-diaminopimeloyl-D-alanyl-D-alanine + di-trans,octa-cis-undecaprenyl phosphate = di-trans,octa-cis-undecaprenyl diphospho-N-acetyl-alpha-D-muramoyl-L-alanyl-D-glutamyl-meso-2,6-diaminopimeloyl-D-alanyl-D-alanine + UMP [RHEA:28386]
Member: undecaprenyldiphospho-muramoylpentapeptide beta-N-acetylglucosaminyltransferase (EC 2.4.1.227). Genes: murG (DESHY_50033, K8E020)
  di-trans,octa-cis-undecaprenyl diphospho-N-acetyl-alpha-D-muramoyl-L-alanyl-D-glutamyl-meso-2,6-diaminopimeloyl-D-alanyl-D-alanine + UDP-N-acetyl-alpha-D-glucosamine = di-trans,octa-cis-undecaprenyl diphospho-[N-acetyl-alpha-D-glucosaminyl-(1->4)]-N-acetyl-alpha-D-muramoyl-L-alanyl-D-glutamyl-meso-2,6-diaminopimeloyl-D-alanyl-D-alanine + UDP + H(+) [RHEA:31227]
Member: lipid II isoglutaminyl synthase (glutamine-hydrolyzing) (EC 6.3.5.13); glutaminase (EC 3.5.1.2). Genes: gatD (DESHY_90007, K8E1C5)
  beta-D-GlcNAc-(1->4)-Mur2Ac(oyl-L-Ala-gamma-D-Glu-L-Lys-D-Ala-D-Ala)-di-trans,octa-cis-undecaprenyl diphosphate + L-glutamine + ATP + H2O = beta-D-GlcNAc-(1->4)-Mur2Ac(oyl-L-Ala-D-isoglutaminyl-L-Lys-D-Ala-D-Ala)-di-trans,octa-cis-undecaprenyl diphosphate + L-glutamate + ADP + phosphate + H(+) [RHEA:57928]
  L-glutamine + H2O = L-glutamate + NH4(+) [RHEA:15889]
Member: lipid II isoglutaminyl synthase (glutamine-hydrolyzing) (EC 6.3.5.13). Genes: murT (DESHY_90008, K8ELY1)
  beta-D-GlcNAc-(1->4)-Mur2Ac(oyl-L-Ala-gamma-D-Glu-L-Lys-D-Ala-D-Ala)-di-trans,octa-cis-undecaprenyl diphosphate + L-glutamine + ATP + H2O = beta-D-GlcNAc-(1->4)-Mur2Ac(oyl-L-Ala-D-isoglutaminyl-L-Lys-D-Ala-D-Ala)-di-trans,octa-cis-undecaprenyl diphosphate + L-glutamate + ADP + phosphate + H(+) [RHEA:57928]
  beta-D-GlcNAc-(1->4)-Mur2Ac(oyl-L-Ala-gamma-D-Glu-L-Lys-D-Ala-D-Ala)-di-trans,octa-cis-undecaprenyl diphosphate + ATP = beta-D-GlcNAc-(1->4)-Mur2Ac(oyl-L-Ala-gamma-D-O-P-Glu-L-Lys-D-Ala-D-Ala)-di-trans,octa-cis-undecaprenyl diphosphate + ADP [RHEA:59488]
  beta-D-GlcNAc-(1->4)-Mur2Ac(oyl-L-Ala-gamma-D-O-P-Glu-L-Lys-D-Ala-D-Ala)-di-trans,octa-cis-undecaprenyl diphosphate + NH4(+) = beta-D-GlcNAc-(1->4)-Mur2Ac(oyl-L-Ala-D-isoglutaminyl-L-Lys-D-Ala-D-Ala)-di-trans,octa-cis-undecaprenyl diphosphate + phosphate + H(+) [RHEA:57932]
Other members. Genes: DESHY_110356 (K8DXL8), murJ (DESHY_110553, K8DXX8), DESHY_160083 (K8DYM4), DESHY_50013 (K8E008), dacF (DESHY_60131, K8E0A3), amj (DESHY_70031, K8E0Y1), DESHY_110220 (K8EEV3), DESHY_40151 (K8EJ21)

Pathway: peptidoglycan biosynthesis (cell wall biogenesis) in Desulforamulus hydrothermalis Lam5 = DSM 18033.
